Pathway: Lysine degradation - Prunus avium (sweet cherry)
KEGG pathway pavi00310
Organism: Prunus avium (sweet cherry) (Eukaryotes > Plants > Eudicots > Rose family)
Genes are placed on KEGG's reference pathway by orthology. The organism may not use every step.
Class: Metabolism > Amino acid metabolism

Reactions:
Crotonoyl-CoA => (S)-3-Hydroxybutanoyl-CoA. (S)-3-Hydroxybutanoyl-CoA <=> Crotonoyl-CoA + H2O (R03026, EC 4.2.1.17). Catalysed by enoyl-CoA hydratase: ECHIA (110752459).
Acetoacetyl-CoA => Acetyl-CoA. 2 Acetyl-CoA <=> CoA + Acetoacetyl-CoA (R00238, EC 2.3.1.9). Catalysed by acetyl-CoA C-acetyltransferase: 110749972, AACT1 (110768585).
Delta1-Piperideine-2-carboxylate => L-Pipecolate. L-Pipecolate + NADP+ <=> Delta1-Piperideine-2-carboxylate + NADPH + H+ (R02203, EC 1.5.1.1). Catalysed by 1-piperideine-2-carboxylate/1-pyrroline-2-carboxylate reductase [NAD(P)H]: 110767574.
2-Oxoadipate => (R)-2-Hydroxyglutarate. 2-Oxoadipate + Oxygen <=> (R)-2-Hydroxyglutarate + CO2 (R13011, EC 1.13.11.93). Catalysed by 2-oxoadipate dioxygenase/decarboxylase: 110751276.
L-Lysine => N6-(L-1,3-Dicarboxypropyl)-L-lysine. N6-(L-1,3-Dicarboxypropyl)-L-lysine + NADP+ + H2O <=> L-Lysine + 2-Oxoglutarate + NADPH + H+ (R00716, EC 1.5.1.8). Catalysed by alpha-aminoadipic semialdehyde synthase: 110748930.
N6-(L-1,3-Dicarboxypropyl)-L-lysine <=> L-2-Aminoadipate 6-semialdehyde. N6-(L-1,3-Dicarboxypropyl)-L-lysine + NAD+ + H2O <=> L-Glutamate + L-2-Aminoadipate 6-semialdehyde + NADH + H+ (R02313, EC 1.5.1.9). Catalysed by alpha-aminoadipic semialdehyde synthase: 110748930.
L-2-Aminoadipate 6-semialdehyde => L-2-Aminoadipate. L-2-Aminoadipate 6-semialdehyde + NAD+ + H2O <=> L-2-Aminoadipate + NADH + H+ (R03102, EC 1.2.1.31). Catalysed by aldehyde dehydrogenase family 7 member A1: ALDH7B4 (110749149).
L-2-Aminoadipate 6-semialdehyde => L-2-Aminoadipate. L-2-Aminoadipate 6-semialdehyde + NADP+ + H2O <=> L-2-Aminoadipate + NADPH + H+ (R03103, EC 1.2.1.31). Catalysed by aldehyde dehydrogenase family 7 member A1: ALDH7B4.
[Dihydrolipoyllysine-residue succinyltransferase] S-glutaryldihydrolipoyllysine => Glutaryl-CoA. Glutaryl-CoA + Enzyme N6-(dihydrolipoyl)lysine <=> CoA + [Dihydrolipoyllysine-residue succinyltransferase] S-glutaryldihydrolipoyllysine (R02571, EC 2.3.1.61). Catalysed by 2-oxoglutarate dehydrogenase E2 component (dihydrolipoamide succinyltransferase): 110752818, 110764273.
Enzyme N6-(dihydrolipoyl)lysine => Enzyme N6-(lipoyl)lysine. Enzyme N6-(dihydrolipoyl)lysine + NAD+ <=> Enzyme N6-(lipoyl)lysine + NADH + H+ (R07618, EC 1.8.1.4). Catalysed by dihydrolipoyl dehydrogenase: 110751855, 110759962, 110763925.
Delta1-Piperideine-2-carboxylate => L-Pipecolate. L-Pipecolate + NAD+ <=> Delta1-Piperideine-2-carboxylate + NADH + H+ (R02201, EC 1.5.1.1). Catalysed by 1-piperideine-2-carboxylate/1-pyrroline-2-carboxylate reductase [NAD(P)H]: 110767574.
L-Pipecolate => (S)-2,3,4,5-Tetrahydropyridine-2-carboxylate. L-Pipecolate + Oxygen <=> (S)-2,3,4,5-Tetrahydropyridine-2-carboxylate + Hydrogen peroxide (R02204, EC 1.5.3.7). Catalysed by sarcosine oxidase / L-pipecolate oxidase: 110754847, 110761312, 110774527.
Protein lysine => Protein N6-methyl-L-lysine. Protein lysine + S-Adenosyl-L-methionine <=> Protein N6-methyl-L-lysine + S-Adenosyl-L-homocysteine (R03875, EC 2.1.1.354, 2.1.1.355, 2.1.1.356, 2.1.1.357, 2.1.1.368, 2.1.1.369, 2.1.1.60). Catalysed by [histone H3]-lysine9 N-trimethyltransferase EHMT: 110756442, SUVH4 (110764407), 110765817; [histone H3]-lysine4/36 N-trimethyltransferase SMYD: SDG37 (110753335); [histone H3]-lysine27 N-trimethyltransferase EZH2: 110749358; [histone H3]-lysine36 N-dimethyltransferase SETMAR: SDG20 (110757899); calmodulin-lysine N-methyltransferase: 110757791; [histone H3]-lysine4 N-trimethyltransferase ATXR3: SDG2 (110754448); [histone H3]-lysine9 N-dimethyltransferase: 110746751, 110763839; [histone H3]-lysine27 N-methyltransferase: ATXR6 (110749561).
Protein N6-methyl-L-lysine => Protein N6,N6-dimethyl-L-lysine. S-Adenosyl-L-methionine + Protein N6-methyl-L-lysine <=> S-Adenosyl-L-homocysteine + Protein N6,N6-dimethyl-L-lysine (R04866, EC 2.1.1.354, 2.1.1.355, 2.1.1.356, 2.1.1.357, 2.1.1.368, 2.1.1.60). Catalysed by [histone H3]-lysine9 N-trimethyltransferase EHMT: 110756442, SUVH4, 110765817; [histone H3]-lysine4/36 N-trimethyltransferase SMYD: SDG37; [histone H3]-lysine27 N-trimethyltransferase EZH2: 110749358; [histone H3]-lysine36 N-dimethyltransferase SETMAR: SDG20; calmodulin-lysine N-methyltransferase: 110757791; [histone H3]-lysine4 N-trimethyltransferase ATXR3: SDG2; [histone H3]-lysine9 N-dimethyltransferase: 110746751, 110763839.
Protein N6,N6-dimethyl-L-lysine => Protein N6,N6,N6-trimethyl-L-lysine. S-Adenosyl-L-methionine + Protein N6,N6-dimethyl-L-lysine <=> S-Adenosyl-L-homocysteine + Protein N6,N6,N6-trimethyl-L-lysine (R04867, EC 2.1.1.354, 2.1.1.355, 2.1.1.356, 2.1.1.60). Catalysed by [histone H3]-lysine9 N-trimethyltransferase EHMT: 110756442, SUVH4, 110765817; [histone H3]-lysine4/36 N-trimethyltransferase SMYD: SDG37; [histone H3]-lysine27 N-trimethyltransferase EZH2: 110749358; calmodulin-lysine N-methyltransferase: 110757791; [histone H3]-lysine4 N-trimethyltransferase ATXR3: SDG2.
4-Trimethylammoniobutanal => 4-Trimethylammoniobutanoate. 4-Trimethylammoniobutanal + NAD+ + H2O <=> 4-Trimethylammoniobutanoate + NADH + H+ (R03283, EC 1.2.1.3). Catalysed by aldehyde dehydrogenase (NAD+): 110750545, 110753220, ALDH3F1 (110757662), ALDH2B4 (110766897), ALDH3I1 (110770067), ALDH22A1 (110771130); aldehyde dehydrogenase family 7 member A1: ALDH7B4.
